MapMan bin: Cytoskeleton organisation > microtubular network > microtubule Tubulin heterodimer formation > Augmin gamma-Tubulin Ring Complex recruiting complex
Species: Chara braunii
Database: MapMan bin assignment (PLAZA 5.0)
Identifier: 20.1.2.2
Parent bin: Cytoskeleton organisation > microtubular network > microtubule Tubulin heterodimer formation
Child terms with annotated genes: Cytoskeleton organisation > microtubular network > microtubule Tubulin heterodimer formation > Augmin gamma-Tubulin Ring Complex recruiting complex > component AUG1 (1); Cytoskeleton organisation > microtubular network > microtubule Tubulin heterodimer formation > Augmin gamma-Tubulin Ring Complex recruiting complex > accessory component GIP1 (1); Cytoskeleton organisation > microtubular network > microtubule Tubulin heterodimer formation > Augmin gamma-Tubulin Ring Complex recruiting complex > component AUG2 (1); Cytoskeleton organisation > microtubular network > microtubule Tubulin heterodimer formation > Augmin gamma-Tubulin Ring Complex recruiting complex > component AUG3 (1); Cytoskeleton organisation > microtubular network > microtubule Tubulin heterodimer formation > Augmin gamma-Tubulin Ring Complex recruiting complex > component AUG4 (2); Cytoskeleton organisation > microtubular network > microtubule Tubulin heterodimer formation > Augmin gamma-Tubulin Ring Complex recruiting complex > component AUG6 (1); Cytoskeleton organisation > microtubular network > microtubule Tubulin heterodimer formation > Augmin gamma-Tubulin Ring Complex recruiting complex > component AUG7 (1)

Cytoskeleton organisation > microtubular network > microtubule Tubulin heterodimer formation > Augmin gamma-Tubulin Ring Complex recruiting complex > component AUG1 (1):
CBR_g38257

Cytoskeleton organisation > microtubular network > microtubule Tubulin heterodimer formation > Augmin gamma-Tubulin Ring Complex recruiting complex > accessory component GIP1 (1):
CBR_g23420

Cytoskeleton organisation > microtubular network > microtubule Tubulin heterodimer formation > Augmin gamma-Tubulin Ring Complex recruiting complex > component AUG2 (1):
CBR_g58792

Cytoskeleton organisation > microtubular network > microtubule Tubulin heterodimer formation > Augmin gamma-Tubulin Ring Complex recruiting complex > component AUG3 (1):
CBR_g32699

Cytoskeleton organisation > microtubular network > microtubule Tubulin heterodimer formation > Augmin gamma-Tubulin Ring Complex recruiting complex > component AUG4 (2):
CBR_g6714, CBR_g19746

Cytoskeleton organisation > microtubular network > microtubule Tubulin heterodimer formation > Augmin gamma-Tubulin Ring Complex recruiting complex > component AUG6 (1):
CBR_g66670

Cytoskeleton organisation > microtubular network > microtubule Tubulin heterodimer formation > Augmin gamma-Tubulin Ring Complex recruiting complex > component AUG7 (1):
CBR_g5742
